Selenocysteinyl-tRNA(Sec) biosynthesis in Mumia flava

Class: Aminoacyl-tRNA biosynthesis. Proteins placed by automatic annotation (unreviewed entries).

Sub-pathway: L-seryl-tRNA(Sec) from L-serine and tRNA(Sec)
Step 1 of 1: serine--tRNA ligase (EC 6.1.1.11). Genes: serS (CLV56_1738, A0A0B2B7B9)
  tRNA(Ser) + L-serine + ATP = L-seryl-tRNA(Ser) + AMP + diphosphate + H(+) [RHEA:12292]
  tRNA(Sec) + L-serine + ATP = L-seryl-tRNA(Sec) + AMP + diphosphate + H(+) [RHEA:42580]
